Amino acid metabolism > amino acid degradation > lysine > piperideine-6-carboxylate dehydrogenase
Glycine max, MapMan bin assignment (MapMan store resource 533)

Identifier: 4.6.4.2
Parent bin: Amino acid metabolism > amino acid degradation > lysine

Genes assigned to this bin (2):
- ALDH7B1 (aldehyde dehydrogenase family 7 member B1)
- ALDH7B2 (aldehyde dehydrogenase family 7 member B2)
